Streptococcus suis SH1510
=========================

Carbohydrate-active enzymes of this genome, by CAZy family (locus or protein name [GenBank protein]).
Taxonomy ID: 1307
Lineage: cellular organisms; Bacteria; Bacillati; Bacillota; Bacilli; Lactobacillales; Streptococcaceae; Streptococcus
Glycoside Hydrolases (GH) in 41 proteins; GlycosylTransferases (GT) in 26 proteins; Carbohydrate Esterases (CE) in 2 proteins; Carbohydrate-Binding Modules (CBM) in 9 proteins

GH1
  DP111_02465 [AXI64954.1]
  DP111_02475 [AXI64956.1]
  DP111_02525 [AXI64966.1]
  DP111_01065 [AXI64711.1]
  DP111_10650 [AXI66421.1]
  DP111_04045 [AXI65254.1]
  DP111_05660 (LacG) [AXI65530.1]
  DP111_09085 (LacG) [AXI66146.1]
  DP111_02515 [AXI64964.1]
GH2
  DP111_06185 [AXI65626.1]
GH3
  DP111_06150 [AXI65619.1]
  DP111_06145 [AXI65618.1]
  DP111_10955 [AXI66469.1]
GH13
  DP111_03835 (GtfA) [AXI65214.1]
  DP111_03840 [AXI65215.1]
  DP111_01260 (TreC) [AXI64746.1]
GH16+GH20
  DP111_08960 [AXI66124.1]
GH23
  DP111_04555 [AXI65346.1]
GH25
  DP111_07705 [AXI65905.1]
GH29
  DP111_04810 [AXI65394.1]
GH32
  DP111_06895 [AXI65758.1]
  DP111_02590 [AXI64979.1]
GH35
  DP111_08085 [AXI65969.1]
GH36
  DP111_03815 [AXI65210.1]
  DP111_01020 [AXI64702.1]
  DP111_04805 [AXI65393.1]
GH38
  DP111_01985 [AXI64870.1]
GH73
  DP111_06680 (fragment) [AXI65716.1]
GH77
  DP111_09865 (MalQ) [AXI66279.1]
GH85+CBM32
  DP111_01965 [AXI64866.1]
GH92
  DP111_01970 [AXI64867.1]
GH95
  DP111_05590 [AXI65518.1]
GH125
  DP111_01980 [AXI64869.1]
GH136
  DP111_01190 [AXI64734.1]
GH185
  DP111_01185 [AXI64733.1]
GHnc
  DP111_07245 [AXI65823.1]
GT2
  DP111_01760 (fragment) [AXI66510.1]
  DP111_09455 [AXI66214.1]
  DP111_06630 [AXI65707.1]
  DP111_02200 [AXI64907.1]
  DP111_05070 [AXI65436.1]
  DP111_09260 [AXI66179.1]
  DP111_06665 [AXI65713.1]
  DP111_09435 [AXI66210.1]
  DP111_06615 [AXI65704.1]
GT4
  DP111_07045 [AXI65787.1]
  DP111_06670 [AXI65714.1]
  DP111_06625 [AXI65706.1]
  DP111_06620 [AXI65705.1]
  DP111_07040 [AXI65786.1]
GT5
  DP111_05115 [AXI65445.1]
GT8
  DP111_06635 [AXI65708.1]
GT14
  DP111_09450 (fragment) [AXI66213.1]
GT28
  DP111_07925 [AXI65943.1]
GT35
  DP111_09860 [AXI66278.1]
  DP111_04260 [AXI65294.1]
GT51
  DP111_09780 [AXI66262.1]
  DP111_00785 [AXI64658.1]
  DP111_10250 [AXI66348.1]
GT119
  DP111_07690 [AXI65903.1]
  DP111_03950 [AXI65236.1]
GTnc
  DP111_06605 [AXI65702.1]
CE4
  DP111_03440 [AXI65137.1]
CE9
  DP111_06530 (NagA) [AXI65688.1]
CBM41+CBM41+GH13+CBM41+CBM41+CBM48+GH13
  DP111_10590 [AXI66567.1]
CBM48+GH13
  DP111_05120 [AXI65446.1]
CBM50
  DP111_01255 [AXI66507.1]
  DP111_11045 [AXI66486.1]
CBM51+CBM51+GH98
  DP111_04795 [AXI65391.1]
CBM68+CBM48+GH13
  DP111_10910 (PulA) [AXI66462.1]